7-cyano-7-deazaguanine biosynthesis in Prosthecobacter gellanilyticus

Class: Purine metabolism. Proteins placed by automatic annotation (unreviewed entries).

Member: 6-carboxytetrahydropterin synthase (EC 4.1.2.50). Genes: BGE01nite_17530 (A0A512M6V0)
  7,8-dihydroneopterin 3'-triphosphate + H2O = 6-carboxy-5,6,7,8-tetrahydropterin + triphosphate + acetaldehyde + 2 H(+) [RHEA:27966]
Member: 7-carboxy-7-deazaguanine synthase (EC 4.3.99.3). Genes: queE (BGE01nite_44470, A0A512MEL7)
  6-carboxy-5,6,7,8-tetrahydropterin + H(+) = 7-carboxy-7-carbaguanine + NH4(+) [RHEA:27974]
Member: 7-cyano-7-deazaguanine synthase (EC 6.3.4.20). Genes: queC (BGE01nite_39390, A0A512MD55)
  7-carboxy-7-carbaguanine + NH4(+) + 2 ATP = 7-cyano-7-carbaguanine + 2 AMP + 2 diphosphate + 2 H(+) [RHEA:27982]
